IL12RB2
Organism: Callithrix jacchus

Ligands in cell-cell communication lists:
1. IL12A: listed by ConnectomeDB2025; inferred from the human pair; PMID 22306691, 8943050
2. IL12B: listed by ConnectomeDB2025; inferred from the human pair; PMID 11086056, 9498755